A KEGG organism pathway
Organism: Brevibacterium aurantiacum (Prokaryotes > Bacteria > Actinomycetota > Brevibacterium)
Projected from a reference pathway through KEGG orthologs, so not all of it need apply to this organism.

Reaction sequence 1 (genes listed for only part of it)
Step 1: Pyruvate => (R)-2-Methylmalate. Reaction R07399. No gene is listed for this step.
Step 2: (R)-2-Methylmalate <=> 2-Methylmaleate. (R)-2-Methylmalate <=> 2-Methylmaleate + H2O (R03896, EC 4.2.1.35). Catalysed by 3-isopropylmalate/(R)-2-methylmalate dehydratase large subunit: BLSMQ_2618; 3-isopropylmalate/(R)-2-methylmalate dehydratase small subunit: BLSMQ_2617.
Step 3: 2-Methylmaleate <=> D-erythro-3-Methylmalate. 2-Methylmaleate + H2O <=> D-erythro-3-Methylmalate (R03898, EC 4.2.1.35). Catalysed by 3-isopropylmalate/(R)-2-methylmalate dehydratase large subunit: BLSMQ_2618; 3-isopropylmalate/(R)-2-methylmalate dehydratase small subunit: BLSMQ_2617.
Step 4: D-erythro-3-Methylmalate <=> 2-Oxobutanoate. 2-Oxobutanoate + CO2 + NADH + H+ <=> D-erythro-3-Methylmalate + NAD+ (R00994, EC 1.1.1.85). Catalysed by 3-isopropylmalate dehydrogenase: BLSMQ_2644.

Further reactions
* Pyruvate => Parapyruvate. Parapyruvate <=> 2 Pyruvate (R00008, EC 4.1.3.17). Catalysed by 4-hydroxy-4-methyl-2-oxoglutarate aldolase: BLSMQ_0316.
* Pyruvate => (S)-2-Acetolactate. (S)-2-Acetolactate + CO2 <=> 2 Pyruvate (R00226, EC 2.2.1.6). Catalysed by acetolactate synthase I/II/III large subunit: BLSMQ_0761, BLSMQ_1379, BLSMQ_2467, BLSMQ_2530, BLSMQ_2651, BLSMQ_2881, BLSMQ_2883, BLSMQ_3783; acetolactate synthase I/III small subunit: BLSMQ_2650.
* Itaconate <=> Itaconyl-CoA. ATP + Itaconate + CoA <=> ADP + Orthophosphate + Itaconyl-CoA (R02404, EC 6.2.1.5). Catalysed by succinyl-CoA synthetase alpha subunit: BLSMQ_2837; succinyl-CoA synthetase beta subunit: BLSMQ_2838.
* Itaconyl-CoA <=> Itaconate. Succinyl-CoA + Itaconate <=> Succinate + Itaconyl-CoA (R02407, EC 2.8.3.-). Catalysed by itaconate CoA-transferase: BLSMQ_0276.
* (S)-2-Methylmalate <=> (3S)-Citramalyl-CoA. Succinyl-CoA + (S)-2-Methylmalate <=> Succinate + (3S)-Citramalyl-CoA (R03154, EC 2.8.3.22). Catalysed by itaconate CoA-transferase: BLSMQ_0276.

The pathway described above: C5-Branched dibasic acid metabolism - Brevibacterium aurantiacum
KEGG pathway blin00660
Class: Metabolism > Carbohydrate metabolism
